Propanoyl-CoA degradation in Afipia massiliensis

Class: Metabolic intermediate metabolism. Proteins placed by automatic annotation (unreviewed entries).

Sub-pathway: succinyl-CoA from propanoyl-CoA
Step 1 of 3: propionyl-CoA carboxylase (EC 6.4.1.3). Genes: YH63_015855 (A0A4U6BQH8)
  propanoyl-CoA + hydrogencarbonate + ATP = (S)-methylmalonyl-CoA + ADP + phosphate + H(+) [RHEA:23720]
